Organism: Vidua chalybeata. Proteins placed by automatic annotation (unreviewed entries).

Member: sphingomyelin phosphodiesterase (EC 3.1.4.12). Genes: Smpd3 (VIDCHA_R09507, A0A851KQJ2)
  a sphingomyelin + H2O = phosphocholine + an N-acylsphing-4-enine + H(+) [RHEA:19253]
  an N-(acyl)-sphingosylphosphocholine + H2O = an N-acyl-sphingoid base + phosphocholine + H(+) [RHEA:45300]
  1-hexadecanoyl-sn-glycero-3-phosphocholine + H2O = 1-hexadecanoyl-sn-glycerol + phosphocholine + H(+) [RHEA:41119]
  1-O-octadecyl-sn-glycero-3-phosphocholine + H2O = 1-O-octadecyl-sn-glycerol + phosphocholine + H(+) [RHEA:39923]
  a sphingosylphosphocholine + H2O = a sphingoid base + phosphocholine + H(+) [RHEA:45296]
  N-(hexadecanoyl)-sphing-4-enine-1-phosphocholine + H2O = N-hexadecanoylsphing-4-enine + phosphocholine + H(+) [RHEA:45644]
  N-(tetracosanoyl)-sphing-4-enine-1-phosphocholine + H2O = N-tetracosanoyl-sphing-4-enine + phosphocholine + H(+) [RHEA:45324]
  N-(15Z-tetracosenoyl)sphing-4-enine-1-phosphocholine + H2O = N-(15Z-tetracosenoyl)-sphing-4-enine + phosphocholine + H(+) [RHEA:45320]
Member: ceramidase (EC 3.5.1.23). Genes: Acer1 (VIDCHA_R01910, A0A851K2G3), Acer2 (VIDCHA_R14320, A0A851K710), Acer3 (VIDCHA_R13553, A0A851KD76)
  an N-acylsphing-4-enine + H2O = sphing-4-enine + a fatty acid [RHEA:20856]
  N-(9Z-octadecenoyl)-sphing-4-enine + H2O = sphing-4-enine + (9Z)-octadecenoate [RHEA:41299]
  an N-acylsphinganine + H2O = sphinganine + a fatty acid [RHEA:33551]
Member. Genes: Cers2 (VIDCHA_R05326, A0A851JZV3), Cers4 (VIDCHA_R01167, A0A851K3F1), Cers5 (VIDCHA_R04351, A0A851KEX6), Cers3 (VIDCHA_R02955, A0A851KH89), Cers6 (VIDCHA_R11776, A0A851KSV4)
  sphinganine + octadecanoyl-CoA = N-(octadecanoyl)-sphinganine + CoA + H(+) [RHEA:36547]
Member. Genes: Ugcg (VIDCHA_R07498, A0A851KUU4)
  N-(9Z-octadecenoyl)-sphing-4-enine + UDP-alpha-D-xylose = beta-D-xylosyl-(1<->1')-N-(9Z-octadecenoyl)-sphing-4-enine + UDP + H(+) [RHEA:70247]
  UDP-alpha-D-xylose + an N-acylsphing-4-enine = a beta-D-xylosyl-(1<->1')-N-acylsphing-4-enine + UDP + H(+) [RHEA:70243]
Other members. Genes: Sptssa (VIDCHA_R13716, A0A851K637), Sptssb_0 (VIDCHA_R04661, A0A851KDM7), Sptssb_1 (VIDCHA_R09478, A0A851KER5)

Pathway: sphingolipid metabolism (lipid metabolism) in Vidua chalybeata.
